A KEGG organism pathway
Organism: Neorhizobium galegae bv. officinalis bv. officinalis HAMBI 1141 (Prokaryotes > Bacteria > Alphaproteobacteria > Neorhizobium)
Projected from a reference pathway through KEGG orthologs, so not all of it need apply to this organism.

Reaction sequence 1 (genes listed for only part of it)
(1) L-Tryptophan => L-Formylkynurenine. L-Tryptophan + Oxygen <=> L-Formylkynurenine (R00678, EC 1.13.11.11). Catalysed by tryptophan 2,3-dioxygenase: RG1141_PA00240.
(2) L-Formylkynurenine => L-Kynurenine. L-Formylkynurenine + H2O <=> Formate + L-Kynurenine (R01959, EC 3.5.1.9). Catalysed by arylformamidase: RG1141_CH41620.
(3) L-Kynurenine => 3-Hydroxy-L-kynurenine. Reaction R01960. No gene is listed for this step.
(4) 3-Hydroxy-L-kynurenine => 3-Hydroxyanthranilate. 3-Hydroxy-L-kynurenine + H2O <=> 3-Hydroxyanthranilate + L-Alanine (R02668, EC 3.7.1.3). Catalysed by kynureninase: RG1141_CH39110.
(5) 3-Hydroxyanthranilate => 2-Amino-3-carboxymuconate semialdehyde. Reaction R02665. No gene is listed for this step.
(6) 2-Amino-3-carboxymuconate semialdehyde => 2-Aminomuconate semialdehyde. 2-Amino-3-carboxymuconate semialdehyde <=> 2-Aminomuconate semialdehyde + CO2 (R04323, EC 4.1.1.45). Catalysed by aminocarboxymuconate-semialdehyde decarboxylase: RG1141_PA10270.
(7) 2-Aminomuconate semialdehyde => 2-Aminomuconate. Reaction R03889. No gene is listed for this step.

Further reactions
5-Hydroxy-L-tryptophan => Serotonin. 5-Hydroxy-L-tryptophan <=> Serotonin + CO2 (R02701, EC 4.1.1.28). Catalysed by aromatic-L-amino-acid/L-tryptophan decarboxylase: RG1141_CH44630.
L-Tryptophan => Tryptamine. L-Tryptophan <=> Tryptamine + CO2 (R00685, EC 4.1.1.105, 4.1.1.28). Catalysed by aromatic-L-amino-acid/L-tryptophan decarboxylase: RG1141_CH44630.
3-Hydroxyanthranilate => Cinnavalininate. 2 3-Hydroxyanthranilate + 4 Oxygen <=> Cinnavalininate + 2 Superoxide + 2 Hydrogen peroxide + 2 H+ (R02670, EC 1.11.1.21). Catalysed by catalase-peroxidase: RG1141_PA03460.
Indole-3-acetaldehyde => Indole-3-acetate. Indole-3-acetaldehyde + NAD+ + H2O <=> Indole-3-acetate + NADH + H+ (R02678, EC 1.2.1.3). Catalysed by aldehyde dehydrogenase (NAD+): RG1141_PA09500, RG1141_CH27990.
(Indol-3-yl)acetamide => Indole-3-acetate. (Indol-3-yl)acetamide + H2O <=> Indole-3-acetate + Ammonia (R03096, EC 3.5.1.4). Catalysed by amidase: RG1141_PA07880, RG1141_CH31920, RG1141_PA08020.
3-Indoleacetonitrile => Indole-3-acetate. 3-Indoleacetonitrile + 2 H2O <=> Indole-3-acetate + Ammonia (R03093, EC 3.5.5.1). Catalysed by nitrilase: RG1141_PB00540.
3-Indoleacetonitrile => (Indol-3-yl)acetamide. (Indol-3-yl)acetamide <=> 3-Indoleacetonitrile + H2O (R04020, EC 4.2.1.84). Catalysed by nitrile hydratase subunit alpha: RG1141_CH20250; nitrile hydratase subunit beta: RG1141_CH20240.
L-Formylkynurenine => Formylanthranilate. L-Formylkynurenine + H2O <=> Formylanthranilate + L-Alanine (R03936, EC 3.7.1.3). Catalysed by kynureninase: RG1141_CH39110.
Formylanthranilate => Anthranilate. Formylanthranilate + H2O <=> Formate + Anthranilate (R00988, EC 3.5.1.9). Catalysed by arylformamidase: RG1141_CH41620.
L-Kynurenine => Anthranilate. L-Kynurenine + H2O <=> Anthranilate + L-Alanine (R00987, EC 3.7.1.3). Catalysed by kynureninase: RG1141_CH39110.
3-Hydroxykynurenamine => 4,8-Dihydroxyquinoline. 3-Hydroxykynurenamine + Oxygen <=> 4,8-Dihydroxyquinoline + Ammonia + Hydrogen peroxide (R04907, EC 1.4.3.4). Catalysed by monoamine oxidase: RG1141_PA03580.
2-Oxoadipate => Glutaryl-CoA. 2-Oxoadipate + CoA + NAD+ <=> Glutaryl-CoA + CO2 + NADH + H+ (R01933, EC 1.2.1.-). Catalysed by dihydrolipoyl dehydrogenase: RG1141_CH15570, RG1141_CH28220, RG1141_CH36030; 2-oxoglutarate dehydrogenase E2 component (dihydrolipoamide succinyltransferase): RG1141_CH36070.
Glutaryl-CoA => Crotonoyl-CoA. Glutaryl-CoA + Electron-transferring flavoprotein <=> Crotonoyl-CoA + Reduced electron-transferring flavoprotein + CO2 (R02488, EC 1.3.8.6). Catalysed by glutaryl-CoA dehydrogenase: RG1141_CH31950.
Crotonoyl-CoA => (S)-3-Hydroxybutanoyl-CoA. (S)-3-Hydroxybutanoyl-CoA <=> Crotonoyl-CoA + H2O (R03026, EC 4.2.1.17). Catalysed by enoyl-CoA hydratase: RG1141_CH45230; 3-hydroxyacyl-CoA dehydrogenase / enoyl-CoA hydratase / 3-hydroxybutyryl-CoA epimerase: RG1141_PA05190.
(S)-3-Hydroxybutanoyl-CoA => Acetoacetyl-CoA. (S)-3-Hydroxybutanoyl-CoA + NAD+ <=> Acetoacetyl-CoA + NADH + H+ (R01975, EC 1.1.1.35). Catalysed by 3-hydroxyacyl-CoA dehydrogenase / enoyl-CoA hydratase / 3-hydroxybutyryl-CoA epimerase: RG1141_PA05190.
Acetoacetyl-CoA => Acetyl-CoA. 2 Acetyl-CoA <=> CoA + Acetoacetyl-CoA (R00238, EC 2.3.1.9). Catalysed by acetyl-CoA C-acetyltransferase: RG1141_CH21900, RG1141_CH37360, RG1141_CH37680, RG1141_PA05180.
5-Hydroxy-N-formylkynurenine => 5-Hydroxykynurenine. 5-Hydroxy-N-formylkynurenine + H2O <=> 5-Hydroxykynurenine + Formate (R04911, EC 3.5.1.9). Catalysed by arylformamidase: RG1141_CH41620.
5-Hydroxykynurenine => 5-Hydroxykynurenamine. 5-Hydroxykynurenamine + CO2 <=> 5-Hydroxykynurenine (R04909, EC 4.1.1.28). Catalysed by aromatic-L-amino-acid/L-tryptophan decarboxylase: RG1141_CH44630.
5-Hydroxykynurenamine => 4,6-Dihydroxyquinoline. 5-Hydroxykynurenamine + H2O + Oxygen <=> 4,6-Dihydroxyquinoline + Ammonia + Hydrogen peroxide + H2O (R04908, EC 1.4.3.4). Catalysed by monoamine oxidase: RG1141_PA03580.
Serotonin => 5-Hydroxyindoleacetaldehyde. Serotonin + H2O + Oxygen <=> 5-Hydroxyindoleacetaldehyde + Ammonia + Hydrogen peroxide (R02908, EC 1.4.3.4). Catalysed by monoamine oxidase: RG1141_PA03580.
5-Hydroxyindoleacetaldehyde => 5-Hydroxyindoleacetate. 5-Hydroxyindoleacetaldehyde + NAD+ + H2O <=> 5-Hydroxyindoleacetate + H+ + NADH (R04903, EC 1.2.1.3). Catalysed by aldehyde dehydrogenase (NAD+): RG1141_PA09500, RG1141_CH27990.
Tryptamine => Indole-3-acetaldehyde. Tryptamine + H2O + Oxygen <=> Indole-3-acetaldehyde + Ammonia + Hydrogen peroxide (R02173, EC 1.4.3.4). Catalysed by monoamine oxidase: RG1141_PA03580.

This pathway is Tryptophan metabolism - Neorhizobium galegae bv. officinalis bv. officinalis HAMBI 1141.
KEGG pathway ngl00380
Class: Metabolism > Amino acid metabolism
